Siroheme biosynthesis in Aspergillus hiratsukae

Class: Porphyrin-containing compound metabolism. Proteins placed by automatic annotation (unreviewed entries).

Sub-pathway: sirohydrochlorin from precorrin-2
Step 1 of 1: precorrin-2 dehydrogenase (EC 1.3.1.76). Genes: CNMCM5793_000054 (A0A8H6UFR1)
  precorrin-2 + NAD(+) = sirohydrochlorin + NADH + 2 H(+) [RHEA:15613]
